Coenzyme metabolism > coenzyme A biosynthesis
Eragrostis curvula, MapMan bin assignment (PLAZA 5.0)

Identifier: 7.4
Parent bin: Coenzyme metabolism
Child terms with annotated genes: Coenzyme metabolism > coenzyme A biosynthesis > pantothenate biosynthesis (3); Coenzyme metabolism > coenzyme A biosynthesis > pantothenate kinase (8); Coenzyme metabolism > coenzyme A biosynthesis > phosphopantothenoylcysteine synthetase (3); Coenzyme metabolism > coenzyme A biosynthesis > phosphopantothenoylcysteine decarboxylase (2); Coenzyme metabolism > coenzyme A biosynthesis > phosphopantetheine adenylyl transferase (1); Coenzyme metabolism > coenzyme A biosynthesis > dephospho-coenzyme A kinase (2)

Coenzyme metabolism > coenzyme A biosynthesis > pantothenate biosynthesis (3):
EJB05_03619 EJB05_32687 EJB05_32688

Coenzyme metabolism > coenzyme A biosynthesis > pantothenate kinase (8):
EJB05_45775, EJB05_45776, EJB05_45765, EJB05_45781, EJB05_45766, EJB05_43667, EJB05_45773, EJB05_16091

Coenzyme metabolism > coenzyme A biosynthesis > phosphopantothenoylcysteine synthetase (3):
EJB05_09455 EJB05_09458 EJB05_21134

Coenzyme metabolism > coenzyme A biosynthesis > phosphopantothenoylcysteine decarboxylase (2):
EJB05_31001, EJB05_45825

Coenzyme metabolism > coenzyme A biosynthesis > phosphopantetheine adenylyl transferase (1):
EJB05_15400

Coenzyme metabolism > coenzyme A biosynthesis > dephospho-coenzyme A kinase (2):
EJB05_30508, EJB05_19757
